# RNA biosynthesis > RNA polymerase II-dependent transcription > transcription co-activation > TFIId complex > component TAF7

Organism: Erigeron canadensis
Source: MapMan bin assignment (PLAZA 5.0)

Genes assigned to this bin (3):
- ECA233G4188
- ECA233G4675
- ECA248G0362

Identifier: 15.3.4.2.5
Parent bin: RNA biosynthesis > RNA polymerase II-dependent transcription > transcription co-activation > TFIId complex
